Organism: Setaria viridis
Source: MapMan bin assignment (PLAZA 5.0)

Genes assigned to this bin (1):
- LOC117838276 (beta-adaptin-like protein C)

MapMan bin: Vesicle trafficking > post-Golgi trafficking > clathrin coated vesicle (CCV) machinery > AP-2 cargo adaptor complex > large subunit beta (AP1/2B)
Identifier: 22.3.1.3.2
Parent bin: Vesicle trafficking > post-Golgi trafficking > clathrin coated vesicle (CCV) machinery > AP-2 cargo adaptor complex
